Nucleotide Metabolism in Lactobacillus curieae CCTCC M 2011381
Subsystem of EMBL GEMs Lactobacillus curieae CCTCC M 2011381, a genome-scale metabolic model of Lactobacillus curieae CCTCC M 2011381. It holds 4 reactions and 4 genes.
The model file names no subsystems; reactions are grouped by the subsystem or pathway that their identifiers have in BiGG, VMH, KEGG or MetaCyc, so a group may be only a fragment of its pathway.

- AMP + Inorganic triphosphate <=> ADP + Diphosphate in the cytosol. Adenylate kinase (Inorganic triphosphate) (EC 2.7.4.3), encoded by WP_035168189.1.
- CMP + H+ + H2O => Ammonium + UMP in the cytosol. CMP deaminase (EC 3.5.4.12), encoded by WP_035168484.1.
- ATP + Ammonium + UTP => ADP + CTP + 2 H+ + Phosphate in the cytosol. CTP synthase  NH3 (EC 6.3.4.2), encoded by WP_035168692.1.
- H+ + H2O + 5-Methylcytosine <=> Ammonium + Thymine in the cytosol. 5-Methylcytosine aminohydrolase (EC 3.5.4.1), encoded by WP_035167568.1.